# IGFL4
Organism: Homo sapiens
Evidence: text mining, prediction, high-throughput screens or automatic expansion of pathway diagrams; not curated as such by hand
Identifier: Q6B9Z1
Protein name: Insulin growth factor-like family member 4

Text-mined or predicted regulation:
1. Transcription factors without a cited paper, each regulates transcription of IGFL4: CEBPA, CTCF, E2F1, FOXA1, FOXP1, GATA2, GATA3, STAT1, TFAP2C [PAZAR, DoRothEA confidence D]; NR1H2, PROX1, SOX9, TCF4, TCF7L2, ZNF766, ZZZ3 [ReMap, DoRothEA confidence D]